L-cysteine biosynthesis in Rhodopseudomonas palustris HaA2

Class: Amino-acid biosynthesis. Proteins placed by automatic annotation (unreviewed entries).

Sub-pathway: L-cysteine from L-serine
Step 1 of 2: serine O-acetyltransferase (EC 2.3.1.30). Genes: RPB_2135 (Q2IY69)
  L-serine + acetyl-CoA = O-acetyl-L-serine + CoA [RHEA:24560]
Step 2 of 2: cysteine synthase (EC 2.5.1.47). Genes: RPB_0477 (Q2J2X2)
  O-acetyl-L-serine + hydrogen sulfide = L-cysteine + acetate [RHEA:14829]
